Organism: Chryseobacterium soldanellicola. Proteins placed by automatic annotation (unreviewed entries).

Sub-pathway: (S)-dihydroorotate from bicarbonate
Step 1 of 3: carbamoyl-phosphate synthase (glutamine-hydrolyzing) (EC 6.3.5.5); glutaminase (EC 3.5.1.2). Genes: carA (SAMN05421664_0088, A0A1H0XN61)
  hydrogencarbonate + L-glutamine + 2 ATP + H2O = carbamoyl phosphate + L-glutamate + 2 ADP + phosphate + 2 H(+) [RHEA:18633]
  L-glutamine + H2O = L-glutamate + NH4(+) [RHEA:15889]
Step 1 of 3: carbamoyl-phosphate synthase (glutamine-hydrolyzing) (EC 6.3.5.5); carbamoyl-phosphate synthase (ammonia) (EC 6.3.4.16). Genes: carB (SAMN05421664_0085, A0A1H0XN86)
  hydrogencarbonate + L-glutamine + 2 ATP + H2O = carbamoyl phosphate + L-glutamate + 2 ADP + phosphate + 2 H(+) [RHEA:18633]
  hydrogencarbonate + NH4(+) + 2 ATP = carbamoyl phosphate + 2 ADP + phosphate + 2 H(+) [RHEA:18029]
Step 2 of 3: aspartate carbamoyltransferase (EC 2.1.3.2). Genes: pyrB (SAMN05421664_0089, A0A1H0XN87)
  carbamoyl phosphate + L-aspartate = N-carbamoyl-L-aspartate + phosphate + H(+) [RHEA:20013]

Sub-pathway: orotate from (S)-dihydroorotate (quinone route)
Step 1 of 1: dihydroorotate dehydrogenase (quinone) (EC 1.3.5.2). Genes: pyrD (SAMN05421664_1387, A0A1H1AEE4)
  (S)-dihydroorotate + a quinone = orotate + a quinol [RHEA:30187]

Sub-pathway: UMP from orotate
Step 1 of 2: orotate phosphoribosyltransferase (EC 2.4.2.10). Genes: pyrE (SAMN05421664_2569, A0A1H1DP44)
  orotidine 5'-phosphate + diphosphate = orotate + 5-phospho-alpha-D-ribose 1-diphosphate [RHEA:10380]

Pathway: UMP biosynthesis via de novo pathway (pyrimidine metabolism) in Chryseobacterium soldanellicola.
